Heme O biosynthesis in Solirubrobacter pauli

Class: Porphyrin-containing compound metabolism. Proteins placed by automatic annotation (unreviewed entries).

Sub-pathway: heme O from protoheme
Step 1 of 1: heme o synthase (EC 2.5.1.141). Genes: ctaB (C8N24_6646, A0A660KX29)
  heme b + (2E,6E)-farnesyl diphosphate + H2O = Fe(II)-heme o + diphosphate [RHEA:28070]
